2-deoxy-D-ribose 1-phosphate degradation in Chionis minor

Class: Carbohydrate degradation. Proteins placed by automatic annotation (unreviewed entries).

Sub-pathway: D-glyceraldehyde 3-phosphate and acetaldehyde from 2-deoxy-alpha-D-ribose 1-phosphate
Step 2 of 2: deoxyribose-phosphate aldolase (EC 4.1.2.4). Genes: Dera (CHIMIN_R08542, A0A7K7FJP7)
  2-deoxy-D-ribose 5-phosphate = D-glyceraldehyde 3-phosphate + acetaldehyde [RHEA:12821]
